Organism: Anthoceros agrestis
Source: MapMan bin assignment (PLAZA 5.0)

Genes assigned to this bin (1):
- AagrBONN_evm.TU.Sc2ySwM_340.72

MapMan bin: Protein translocation > nucleus > nucleocytoplasmic transport > nuclear pore complex (NPC) > outer ring > scaffold nucleoporin (NUP96/MOS3)
Identifier: 23.5.1.1.1.4
Parent bin: Protein translocation > nucleus > nucleocytoplasmic transport > nuclear pore complex (NPC) > outer ring
